Inorganic Ion Transport and Metabolism in Acinetobacter indicus CIP 110367
Subsystem of EMBL GEMs Acinetobacter indicus CIP 110367, a genome-scale metabolic model of Acinetobacter indicus CIP 110367. It holds 39 reactions and 29 genes.
The model file names no subsystems; reactions are grouped by the subsystem or pathway that their identifiers have in BiGG, VMH, KEGG or MetaCyc, so a group may be only a fragment of its pathway.

1. Calcium / sodium antiporter (1:1) (CAt6pp)
   Calcium [cytosol] + Sodium [periplasm] <=> Sodium [cytosol] + Calcium [periplasm]

2. Chloride transport out via proton antiport (2:1) (periplasm) (CLt3_2pp)
   H+ [cytosol] + 2 Chloride [periplasm] => 2 Chloride [cytosol] + H+ [periplasm]

3. Cuprous Oxidase (Cu+1) (CU1Opp), EC 1.16.3
   4 Cu+ + 4 H+ + O2 => 4 Cu2+ + 2 H2O  (periplasm)
   Genes: WP_016659483.1

4. FMNH2-dependent monooxygenase (FDMO), EC 1.14.14.5
   Reduced FMN + Isethionic acid + O2 => FMN + Glycolaldehyde + H+ + H2O + Sulfite  (cytosol)
   Genes: ssuD

5. FMNH2-dependent monooxygenase (methanesulfonate) (FDMO2), EC 1.14.14.5
   Reduced FMN + Methanesulfonate + O2 => Formaldehyde + FMN + H+ + H2O + Sulfite  (cytosol)
   Genes: ssuD

6. FMNH2-dependent monooxygenase (ethanesulfonate) (FDMO3)
   Ethanesulfonate + Reduced FMN + O2 => Acetaldehyde + FMN + H+ + H2O + Sulfite  (cytosol)
   Genes: ssuD

7. FMNH2-dependent monooxygenase (butanesulfonate) (FDMO4), EC 1.14.14.5
   Butanesulfonate + Reduced FMN + O2 => Butanal + FMN + H+ + H2O + Sulfite  (cytosol)
   Genes: ssuD

8. FMNH2-dependent monooxygenase (sulfoacetate) (FDMO6)
   Reduced FMN + O2 + Sulfoacetate => FMN + Glyoxylate + H+ + H2O + Sulfite  (cytosol)
   Genes: ssuD

9. Iron (II) transport via ABC system (periplasm) (FE2abcpp)
   ATP [cytosol] + H2O [cytosol] + Fe2+ [periplasm] => ADP [cytosol] + Fe2+ [cytosol] + H+ [cytosol] + Phosphate [cytosol]
   Genes: WP_016658897.1 or era

10. Fe-enterobactin transport via ABC system (periplasm) (FEENTERabcpp), EC 3.6.3.34
   ATP [cytosol] + H2O [cytosol] + Fe-enterobactin [periplasm] => ADP [cytosol] + Fe-enterobactin [cytosol] + H+ [cytosol] + Phosphate [cytosol]

11. Fe-enterobactin reduction (Fe(III)-unloading) (FEENTERR1)
   FADH2 + 2 Fe-enterobactin => 2 Enterochelin + FAD + 2 Fe2+ + 2 H+  (cytosol)

12. Enterochelin transport (secretion periplasm) (FEENTERtex)
   Enterochelin [periplasm] + H+ [periplasm] => H+ [cytosol] + Enterochelin [extracellular space]
   Genes: WP_016659691.1

13. Ferroxidase (FEROpp), EC 1.16.3.1
   4 Fe2+ + 4 H+ + O2 => 4 Fe3+ + 2 H2O  (periplasm)
   Genes: WP_016659483.1

14. Iron (III) transport via ABC system (periplasm to cytoplasm) (FE3abcpp), EC 3.6.3.30
   ATP [cytosol] + H2O [cytosol] + Fe3+ [periplasm] => ADP [cytosol] + Fe3+ [cytosol] + H+ [cytosol] + Phosphate [cytosol]
   Genes: WP_016659965.1 and GA693_RS02250 and WP_016659967.1

15. Magnesium (+2) transport in via diffusion (MG2tpp)
   Magnesium [periplasm] => Magnesium [cytosol]
   Genes: GA693_RS10300

16. Magnesium (Mg+2) ABC transporter (ubtake, periplasm) (MG2uabcpp), EC 3.6.3.2
   ATP [cytosol] + H2O [cytosol] + Magnesium [periplasm] => ADP [cytosol] + H+ [cytosol] + Magnesium [cytosol] + Phosphate [cytosol]
   Genes: WP_016659961.1

17. Manganese (Mn+2) transport out via proton antiport (periplasm) (MN2t3pp)
   Mn2+ [cytosol] + H+ [periplasm] => H+ [cytosol] + Mn2+ [periplasm]
   Genes: WP_023274434.1

18. Molybdate transport via ABC system (periplasm) (MOBDabcpp), EC 3.6.3.29
   ATP [cytosol] + H2O [cytosol] + Molybdate [periplasm] => ADP [cytosol] + H+ [cytosol] + Molybdate [cytosol] + Phosphate [cytosol]
   Genes: (WP_016658106.1 and WP_016658107.1 and WP_016658108.1) or (GA693_RS02725 and cysT and WP_005180543.1 and WP_016660020.1)

19. Nitrious oxide transport (diffusion) (N2Otpp)
   Nitrous oxide [periplasm] <=> Nitrous oxide [cytosol]
   Genes: none (spontaneous)

20. Sodium transport out via proton antiport (cytoplasm to periplasm) (NAt3pp)
   Sodium [cytosol] + H+ [periplasm] => H+ [cytosol] + Sodium [periplasm]
   Genes: WP_016658495.1

21. Ammonia reversible transport (periplasm) (NH4tpp)
   Ammonium [periplasm] <=> Ammonium [cytosol]
   Genes: WP_005181548.1 or WP_016658828.1 (can also be spontaneous)

22. NO transport (diffusion) (NOtpp)
   Nitric oxide [periplasm] <=> Nitric oxide [cytosol]
   Genes: none (spontaneous)

23. O2 transport via diffusion (periplasm) (O2tpp)
   O2 [periplasm] <=> O2 [cytosol]
   Genes: none (spontaneous)

24. Phosphate reversible transport via symport (periplasm) (PIt2rpp)
   H+ [periplasm] + Phosphate [periplasm] <=> H+ [cytosol] + Phosphate [cytosol]
   Genes: WP_016659299.1

25. Salmochelin S4 Fe III transport via ABC system periplasm (SALCHS4FEabcpp)
   ATP [cytosol] + H2O [cytosol] + Salmochelin-S4-Fe-III [periplasm] => ADP [cytosol] + H+ [cytosol] + Phosphate [cytosol] + Salmochelin-S4-Fe-III [cytosol]

26. Salmochelin S4 Fe III reduction Fe III unloading (SALCHS4FER1)
   FADH2 + 2 Salmochelin-S4-Fe-III => FAD + 2 Fe2+ + 2 H+ + 2 Salmochelin-S4  (cytosol)

27. Salmochelin S4 transport secretion periplasm (SALCHS4tex)
   H+ [periplasm] + Salmochelin-S4 [periplasm] => H+ [cytosol] + Salmochelin-S4 [extracellular space]

28. Sulfate transport via ABC system (periplasm) (SULabcpp), EC 3.6.3.25
   ATP [cytosol] + H2O [cytosol] + Sulfate [periplasm] => ADP [cytosol] + H+ [cytosol] + Phosphate [cytosol] + Sulfate [cytosol]
   Genes: (WP_016658106.1 and WP_016658107.1 and WP_016658108.1) or (GA693_RS02725 and cysT and WP_005180543.1 and WP_016660020.1) or (GA693_RS02725 and cysT and WP_016660020.1 and GA693_RS02745)

29. Thiosulfate transport via ABC system (periplasm) (TSULabcpp), EC 3.6.3.25
   ATP [cytosol] + H2O [cytosol] + Thiosulfate [periplasm] => ADP [cytosol] + H+ [cytosol] + Phosphate [cytosol] + Thiosulfate [cytosol]
   Genes: (GA693_RS02725 and cysT and WP_005180543.1 and WP_016660020.1) or (GA693_RS02725 and cysT and WP_016660020.1 and GA693_RS02745)

30. Cadmium (Cd+2) transport out via proton antiport (periplasm) (CD2t3pp)
   Cadmium [cytosol] + H+ [periplasm] => H+ [cytosol] + Cadmium [periplasm]
   Genes: WP_023274434.1

31. Cadmium (+2) transport in via permease (no H+) (CD2tpp)
   Cadmium [periplasm] => Cadmium [cytosol]

32. Cobalt (Co+2) transport out via proton antiport (periplasm) (COBALT2t3pp)
   Co2+ [cytosol] + H+ [periplasm] => H+ [cytosol] + Co2+ [periplasm]
   Genes: WP_023274434.1

33. Cobalt transport in via permease (no H+) (COBALT2tpp)
   Co2+ [periplasm] => Co2+ [cytosol]
   Genes: GA693_RS10300

34. Potassium transport in via proton symport (periplasm) (Kt2pp)
   H+ [periplasm] + Potassium [periplasm] => H+ [cytosol] + Potassium [cytosol]
   Genes: WP_016658416.1

35. Potassium transport out via proton antiport (periplasm) (Kt3pp)
   Potassium [cytosol] + H+ [periplasm] => H+ [cytosol] + Potassium [periplasm]
   Genes: WP_005182113.1 or WP_016658495.1 or GA693_RS14075

36. Nickle (Ni+2) transport out via proton antiport (periplasm) (NI2t3pp)
   Nickel [cytosol] + H+ [periplasm] => H+ [cytosol] + Nickel [periplasm]
   Genes: WP_023274434.1

37. Nickel (+2) transport in via permease (no H+) (NI2tpp)
   Nickel [periplasm] => Nickel [cytosol]
   Genes: GA693_RS10300

38. Zinc (Zn+2) transport out via proton antiport (periplasm) (ZN2t3pp)
   Zinc [cytosol] + H+ [periplasm] => H+ [cytosol] + Zinc [periplasm]
   Genes: WP_023274434.1

39. Zinc (Zn+2) transport via ABC system (periplasm) (ZNabcpp), EC 3.6.3.5
   ATP [cytosol] + H2O [cytosol] + Zinc [periplasm] => ADP [cytosol] + H+ [cytosol] + Phosphate [cytosol] + Zinc [cytosol]
   Genes: znuB and znuC and GA693_RS13120